# Vancomycin resistance - Acetobacter vaccinii
KEGG pathway acek01502
Organism: Acetobacter vaccinii (Prokaryotes > Bacteria > Alphaproteobacteria > Acetobacter)
Projected from a reference pathway through KEGG orthologs, so not all of it need apply to this organism.
Only part of this genome's gene assignments is listed here.
Class: Human Diseases > Drug resistance: antimicrobial

Vancomycin (VCM) is a glycopeptide antibiotic agent that inhibits the synthesis of peptidolgycan in the production of bacterial cell walls. It is active in most Gram-positive bacteria and acts by binding to the D-Ala-D-Ala C-terminus of pentapeptide, thus blocking the addition of subunits to the peptidoglycan backbone. The resistance to VCM was first described among enterococci in the late 1980s in Europe. Subsequently, vancomycin-resistant enteococci (VRE) have been observed in many countries. The genes encoding resistance are carried on plasmids that can tranfer themselves from cell to cell and on tranponsons that can jump from plamids to the chromosome. Up to now, at least six resistance operon types are characterized, namely VanA, VanB, VanC, VanD, VanE and VanG. The VanA and VanB operons are detected on plasmids or in the chromosome, whereas the rest are found in the chromosome. In addition, Streptomyces, which is non-pathogenic, non-glycopeptide-producing actinomycete, also shows high-level resistance to VCM. In Streptomyces, novel genes (vanK and vanJ) are characterized with no counterparts found in the resistance clusters of pathogenic bacteria. The expression of vancomycin resistance pathway is induced by the VanS-VanR two component system, and D-Ala-D-Lac or D-Ala-D-Ser dipsipeptides are formed in place of D-Ala-D-Ala dipeptide. Thus, VCM cannot bind to pentadepsipeptide[D-Lac] or pentadepsipeptide[D-Ser]. The D-Ala-D-Lac variation shows high levels of resistance to VCM, especially in VanA type, wheras the D-Ala-D-Ser variation shows low levels of resistance. The modified pepidoglycan can interact with cross-linking enzymes (PBPs), thus cell wall is successfully formed.

Genes:
- alr (FLP30_05855): alanine racemase [K01775; EC 5.1.1.1]
- murF (FLP30_08425): UDP-N-acetylmuramoyl-tripeptide--D-alanyl-D-alanine ligase [K01929; EC 6.3.2.10]
- murG (FLP30_08405): UDP-N-acetylglucosamine--N-acetylmuramyl-(pentapeptide) pyrophosphoryl-undecaprenol N-acetylglucosamine transferase [K02563; EC 2.4.1.227]
